# Cell wall organisation > hemicellulose > heteromannan > biosynthesis > galactoglucomannan galactosyltransferase (MUCI10)

Organism: Oryza sativa ssp. indica
Source: MapMan bin assignment (PLAZA 5.0)

Genes assigned to this bin (1):
- OsR498G1120322800.01

Identifier: 21.2.3.1.3
Parent bin: Cell wall organisation > hemicellulose > heteromannan > biosynthesis
